A KEGG organism pathway
Organism: Sphingomonas daechungensis (Prokaryotes > Bacteria > Alphaproteobacteria > Sphingomonas)
Derived from the reference map by orthology, which does not show that the pathway is active here.
Only part of this genome's gene assignments is listed here.

Genes:
- H9L15_02405: dihydrofolate reductase [K00287; EC 1.5.1.3]
- H9L15_02750: homocysteine S-methyltransferase family protein [K00548; EC 2.1.1.13]
- metH (H9L15_02755): methionine synthase [K00548; EC 2.1.1.13]
- H9L15_14175: thymidylate synthase [K00560; EC 2.1.1.45]
- H9L15_08915: serine hydroxymethyltransferase [K00600; EC 2.1.2.1]
- H9L15_09185: 5-formyltetrahydrofolate cyclo-ligase [K01934; EC 6.3.3.2]

The pathway described above: Folate transport and metabolism - Sphingomonas daechungensis
KEGG pathway sdh04981
Class: Organismal Systems > Digestive system
